Pathway: Glyoxylate and dicarboxylate metabolism - Thermotoga sp. RQ2
KEGG pathway trq00630
Organism: Thermotoga sp. RQ2 (Prokaryotes > Bacteria > Thermotogota > Thermotoga)
The steps and any description are KEGG's general ones. This genome's genes are matched to them by orthology.
Class: Metabolism > Carbohydrate metabolism

## Reactions
Glyoxylate + L-Glutamate => 2-Oxoglutarate + Glycine. Glycine + 2-Oxoglutarate <=> Glyoxylate + L-Glutamate (R00372, EC 2.6.1.-). Catalysed by 2-aminoadipate transaminase: TRQ2_1680.
Glyoxylate => Glycine. L-Alanine + Glyoxylate <=> Pyruvate + Glycine (R00369, EC 2.6.1.-). Catalysed by 2-aminoadipate transaminase: TRQ2_1680.
Glycine => L-Serine. 5,10-Methylenetetrahydrofolate + Glycine + H2O <=> Tetrahydrofolate + L-Serine (R00945, EC 2.1.2.1). Catalysed by glycine hydroxymethyltransferase: TRQ2_0207.
Hydroxypyruvate => D-Glycerate. D-Glycerate + NAD+ <=> Hydroxypyruvate + NADH + H+ (R01388, EC 1.1.1.81). Catalysed by hydroxypyruvate reductase: TRQ2_1428.
Hydroxypyruvate => D-Glycerate. D-Glycerate + NADP+ <=> Hydroxypyruvate + NADPH + H+ (R01392, EC 1.1.1.81). Catalysed by hydroxypyruvate reductase: TRQ2_1428.
Glycine => Ammonia. Glycine + Tetrahydrofolate + NAD+ <=> 5,10-Methylenetetrahydrofolate + Ammonia + CO2 + NADH + H+ (R01221, EC 1.4.1.27). Catalysed by glycine cleavage system P protein (glycine dehydrogenase) subunit 1: TRQ2_0735; glycine cleavage system P protein (glycine dehydrogenase) subunit 2: TRQ2_0734; dihydrolipoyl dehydrogenase: TRQ2_0546; glycine cleavage system T protein (aminomethyltransferase): TRQ2_0737; glycine cleavage system H protein: TRQ2_0736.
Acetyl-CoA + Oxaloacetate <=> Citrate. Citrate + CoA <=> Acetyl-CoA + H2O + Oxaloacetate (R00351, EC 2.3.3.5). Catalysed by 2-methylcitrate synthase: TRQ2_0647.
L-Glutamate => L-Glutamine. ATP + L-Glutamate + Ammonia <=> ADP + Orthophosphate + L-Glutamine (R00253, EC 6.3.1.2). Catalysed by glutamine synthetase: TRQ2_1837.
D-Glycerate => 2-Phospho-D-glycerate. D-Glycerate + ATP <=> 2-Phospho-D-glycerate + ADP (R08572, EC 2.7.1.165). Catalysed by glycerate 2-kinase: TRQ2_1248.
4-Hydroxy-2-oxoglutarate <=> Pyruvate + Glyoxylate (R00470, EC 4.1.3.42). Catalysed by 2-dehydro-3-deoxyphosphogluconate aldolase / (4S)-4-hydroxy-2-oxoglutarate aldolase: TRQ2_0881.

## Modules complete in this genome
Glycine cleavage system (M00621)
